EMBL GEMs Bifidobacterium mongoliense DSM 21395: Starch metabolism
Organism: Bifidobacterium mongoliense DSM 21395
3 reactions and 2 genes.
The model file names no subsystems; reactions are grouped by the subsystem or pathway that their identifiers have in BiGG, VMH, KEGG or MetaCyc, so a group may be only a fragment of its pathway.

- 499 H2O + Starch n=1200 repeat units (300 repeat units amylose, 900 repeat units amylopectin, corresponds to potatoe starch) -> 100 D-Glucose + 100 Maltose + 300 Maltotriose in the extracellular space. Starch hydrolysis by alpha-1,4-amylase and alpha-1,6 pullulanase, encoded by gtfA and pulA.
- 199 H2O + Amylose (n=300 repeat units, alpha-1,4-glc) -> 100 D-Glucose + 100 Maltose in the extracellular space. Amylose hydrolysis by alpha-1,4-amylase, encoded by gtfA.
- 399 H2O + Pullulan (n=1200 repeat units, alpha-1,4 and alph-1,6 bounds) -> 400 Maltotriose in the extracellular space. Pullulane hydrolysis by alpha-1,6 pullulanase and ?, encoded by pulA.

Genes: gtfA, pulA